Organism: Mus musculus (translated from human by orthology)

Regulation collected from pathway and interaction resources:
Signalling regulators without a cited paper, each activates [this gene product]: Cftr [Wang]
Signalling regulators without a cited paper, each inhibits [this gene product]: Hnf4a [Wang]
Cebpb (CCAAT/enhancer-binding protein beta) represses transcription of [this gene product] [DoRothEA-A, HTRI, HTRIdb, SIGNOR, TRRUST, DoRothEA confidence A; PMID 20382118, 20690902]
Foxa2 (Hepatocyte nuclear factor 3-beta) induces transcription of [this gene product] [Pavlidis2021, TRRUST, DoRothEA confidence D; PMID 20382118]
Hnf4a (Hepatocyte nuclear factor 4-alpha) represses transcription of [this gene product] [DoRothEA-A, HTRI, HTRIdb, JASPAR, PAZAR, SIGNOR, TRRUST, DoRothEA confidence A; PMID 18513187]
Sp1 induces transcription of [this gene product] [DoRothEA-A, HTRI, HTRIdb, SIGNOR, TRRUST, DoRothEA confidence A; PMID 18513187]
Binding partners, no direction known: Ascc2 [HPRD, SPIKE; PMID 16169070]; Bnipl [HINT, HPRD, Lit-BM-17; PMID 12681488, 21988832]; Cops2 [HPRD, IntAct, SPIKE; PMID 15304329]; Cops5 [BioGRID, HINT, HPRD, IntAct, Lit-BM-17, SPIKE; PMID 15304329, 11709497, 14500725, 16713569]; Cops8 [IntAct, SPIKE; PMID 15304329]; [this gene product] [HINT, HPRD, Lit-BM-17; PMID 11709497, 12180965, 14500725, 15304329, 20593814, 20816831]; Gps1 [IntAct, SPIKE; PMID 15304329]; Hebp1 [KEGG]; Nfe2l2 [KEGG]

Target: Gfer
Identifier: P56213
Protein name: FAD-linked sulfhydryl oxidase ALR